Asparagine biosynthesis

Organism: Humulus lupulus var. lupulus
Source: Plant Reactome R-HLP-1119553; GO: obsolete L-asparagine biosynthetic process from oxaloacetate (GO:0019266)

Inferred computationally, by protein orthology, from the curated rice pathway; names of forms and residue numbers follow that pathway's proteins.

Parent pathway: Amino acid biosynthesis

Steps (the source gives no order):

(1) Conversion of L-Glu to L-Asp
Equation: L-Glu + OA => L-Asp + 2OG
Compartment: plastid stroma
Catalyst: aspartate aminotransferase, L-aspartate:2-oxoglutarate transaminase activity (EC 2.6.1.1)
Where:
  L-Glu = L-glutamate(1-)
  OA = oxaloacetate(2-)
  L-Asp = L-aspartate(1-)
  2OG = 2-oxoglutarate(2-)
  aspartate aminotransferase = any of Homologues of aspartate aminotransferase, Homologues of aspartate transaminase, Homologues of Aminotransferase
  Homologues of aspartate aminotransferase = any of HUMLU_pri_006102F.g12.t1, HUMLU_pri_006032F.g1.t1, HUMLU_pri_000401F.g19.t1, HUMLU_pri_002410F.g10.t1, HUMLU_pri_002417F.g2.t1
  Homologues of aspartate transaminase = any of HUMLU_pri_006039F.g2.t1, HUMLU_pri_002957F.g15.t1
  Homologues of Aminotransferase = any of HUMLU_pri_000518F.g29.t1, HUMLU_pri_000518F.g8.t2, HUMLU_pri_004195F.g1.t1
Follows, from another pathway: Asparaginase (in Asparagine degradation I)

(2) Formation of L-Asn catalyzed by asparagine synthase
Equation: L-Gln + L-Asp + ATP + H2O => PPi + L-Glu + L-Asn + AMP
Compartment: cytosol
Catalyst: asparagine synthetase, asparagine synthase (glutamine-hydrolyzing) activity (EC 6.3.5.4)
Where:
  L-Gln = L-glutamine zwitterion
  L-Asn = L-asparagine zwitterion
  asparagine synthetase = any of Homologues of asparagine synthetase, Homologues of asparagine synthase family protein
  Homologues of asparagine synthetase = any of HUMLU_pri_001593F.g2.t3, HUMLU_pri_004482F.g9.t3
  Homologues of asparagine synthase family protein = any of HUMLU_pri_000781F.g23.t1, HUMLU_pri_005742F.g2.t3
Follows, from another pathway: Aspartate aminotransferase (in Aspartate biosynthesis I)

(3) Formation of L-Asn catalyzed by aspartate-ammonia ligase
Equation: L-Asp + NH3 + ATP => PPi + L-Asn + AMP
Compartment: cytosol
Catalyst: Homologues of asparagine synthetase, aspartate-ammonia ligase activity (EC 6.3.1.1)

Members (14): HUMLU_pri_000401F.g19.t1, HUMLU_pri_000518F.g29.t1, HUMLU_pri_000518F.g8.t2, HUMLU_pri_000781F.g23.t1, HUMLU_pri_001593F.g2.t3, HUMLU_pri_002410F.g10.t1, HUMLU_pri_002417F.g2.t1, HUMLU_pri_002957F.g15.t1, HUMLU_pri_004195F.g1.t1, HUMLU_pri_004482F.g9.t3, HUMLU_pri_005742F.g2.t3, HUMLU_pri_006032F.g1.t1, HUMLU_pri_006039F.g2.t1, HUMLU_pri_006102F.g12.t1